Chorismate biosynthesis in Thermodesulfobium narugense DSM 14796

Class: Metabolic intermediate biosynthesis. Proteins placed by automatic annotation (unreviewed entries).

Sub-pathway: chorismate from D-erythrose 4-phosphate and phosphoenolpyruvate
Step 3 of 7: 3-dehydroquinate dehydratase (EC 4.2.1.10). Genes: aroQ (Thena_1339, M1E6S9)
  3-dehydroquinate = 3-dehydroshikimate + H2O [RHEA:21096]
Step 4 of 7: shikimate dehydrogenase (NADP(+)) (EC 1.1.1.25). Genes: aroE (Thena_1659, M1E9H1)
  shikimate + NADP(+) = 3-dehydroshikimate + NADPH + H(+) [RHEA:17737]
Step 5 of 7: shikimate kinase (EC 2.7.1.71). Genes: aroK (Thena_1661, M1E7H2)
  shikimate + ATP = 3-phosphoshikimate + ADP + H(+) [RHEA:13121]
Step 6 of 7: 3-phosphoshikimate 1-carboxyvinyltransferase (EC 2.5.1.19). Genes: aroA (Thena_0746, M1E7A9)
  3-phosphoshikimate + phosphoenolpyruvate = 5-O-(1-carboxyvinyl)-3-phosphoshikimate + phosphate [RHEA:21256]
Step 7 of 7: chorismate synthase (EC 4.2.3.5). Genes: aroC (Thena_1662, M1E5U0)
  5-O-(1-carboxyvinyl)-3-phosphoshikimate = chorismate + phosphate [RHEA:21020]
